# Photosynthesis > photophosphorylation > photosystem I > assembly and maintenance > assembly factor (PYG7)

Organism: Cucumis sativus L.
Source: MapMan bin assignment (PLAZA 5.0)

Genes assigned to this bin (1):
- CsaV3_7G024130

Identifier: 1.1.4.3.5
Parent bin: Photosynthesis > photophosphorylation > photosystem I > assembly and maintenance
